L-histidine biosynthesis in Suipraeoptans intestinalis

Class: Amino-acid biosynthesis. Proteins placed by automatic annotation (unreviewed entries).

Sub-pathway: L-histidine from 5-phospho-alpha-D-ribose 1-diphosphate
Step 1 of 9: ATP phosphoribosyltransferase (EC 2.4.2.17). Genes: hisG (FYJ34_08345, A0A6N7V2Y9)
  1-(5-phospho-beta-D-ribosyl)-ATP + diphosphate = 5-phospho-alpha-D-ribose 1-diphosphate + ATP [RHEA:18473]
Step 3 of 9: phosphoribosyl-AMP cyclohydrolase (EC 3.5.4.19); phosphoribosyl-ATP diphosphatase (EC 3.6.1.31). Genes: hisI (FYJ34_08310, A0A6N7V104)
  1-(5-phospho-beta-D-ribosyl)-5'-AMP + H2O = 1-(5-phospho-beta-D-ribosyl)-5-[(5-phospho-beta-D-ribosylamino)methylideneamino]imidazole-4-carboxamide [RHEA:20049]
  1-(5-phospho-beta-D-ribosyl)-ATP + H2O = 1-(5-phospho-beta-D-ribosyl)-5'-AMP + diphosphate + H(+) [RHEA:22828]
Step 4 of 9: 1-(5-phosphoribosyl)-5-[(5-phosphoribosylamino)methylideneamino]imidazole-4-carboxamide isomerase (EC 5.3.1.16). Genes: hisA (FYJ34_08320, A0A6N7USW8)
  1-(5-phospho-beta-D-ribosyl)-5-[(5-phospho-beta-D-ribosylamino)methylideneamino]imidazole-4-carboxamide = 5-[(5-phospho-1-deoxy-D-ribulos-1-ylimino)methylamino]-1-(5-phospho-beta-D-ribosyl)imidazole-4-carboxamide [RHEA:15469]
Step 5 of 9: imidazole glycerol-phosphate synthase (EC 4.3.2.10). Genes: hisF (FYJ34_08315, A0A6N7V283)
  5-[(5-phospho-1-deoxy-D-ribulos-1-ylimino)methylamino]-1-(5-phospho-beta-D-ribosyl)imidazole-4-carboxamide + L-glutamine = D-erythro-1-(imidazol-4-yl)glycerol 3-phosphate + 5-amino-1-(5-phospho-beta-D-ribosyl)imidazole-4-carboxamide + L-glutamate + H(+) [RHEA:24793]
Step 5 of 9: imidazole glycerol-phosphate synthase (EC 4.3.2.10); glutaminase (EC 3.5.1.2). Genes: hisH (FYJ34_08325, A0A6N7V4Z6)
  5-[(5-phospho-1-deoxy-D-ribulos-1-ylimino)methylamino]-1-(5-phospho-beta-D-ribosyl)imidazole-4-carboxamide + L-glutamine = D-erythro-1-(imidazol-4-yl)glycerol 3-phosphate + 5-amino-1-(5-phospho-beta-D-ribosyl)imidazole-4-carboxamide + L-glutamate + H(+) [RHEA:24793]
  L-glutamine + H2O = L-glutamate + NH4(+) [RHEA:15889]
Step 6 of 9: imidazoleglycerol-phosphate dehydratase (EC 4.2.1.19). Genes: hisB (FYJ34_08330, A0A6N7USU2)
  D-erythro-1-(imidazol-4-yl)glycerol 3-phosphate = 3-(imidazol-4-yl)-2-oxopropyl phosphate + H2O [RHEA:11040]
Step 7 of 9: histidinol-phosphate transaminase (EC 2.6.1.9). Genes: hisC (FYJ34_08335, A0A6N7UTC1)
  L-histidinol phosphate + 2-oxoglutarate = 3-(imidazol-4-yl)-2-oxopropyl phosphate + L-glutamate [RHEA:23744]
Step 8 of 9: histidinol-phosphatase (EC 3.1.3.15). Genes: FYJ34_01500 (A0A6N7UXF8)
  L-histidinol phosphate + H2O = L-histidinol + phosphate [RHEA:14465]
Step 9 of 9: histidinol dehydrogenase (EC 1.1.1.23). Genes: hisD (FYJ34_08340, A0A6N7V0Z3)
  L-histidinol + 2 NAD(+) + H2O = L-histidine + 2 NADH + 3 H(+) [RHEA:20641]
